L-arginine biosynthesis in Upupa epops

Class: Amino-acid biosynthesis. Proteins placed by automatic annotation (unreviewed entries).

Sub-pathway: L-arginine from L-ornithine and carbamoyl phosphate
Step 2 of 3: argininosuccinate synthase (EC 6.3.4.5). Genes: Ass1 (UPUEPO_R04497, A0A7K6AIP3)
  L-citrulline + L-aspartate + ATP = 2-(N(omega)-L-arginino)succinate + AMP + diphosphate + H(+) [RHEA:10932]
